# Peptidoglycan biosynthesis - Veillonella atypica
KEGG pathway vat00550
Organism: Veillonella atypica (Prokaryotes > Bacteria > other Bacillota > Veillonella)
Genes are placed on KEGG's reference pathway by orthology. The organism may not use every step.
Class: Metabolism > Glycan biosynthesis and metabolism

Reactions:
  UDP-N-acetyl-alpha-D-glucosamine => UDP-N-acetyl-3-(1-carboxyvinyl)-D-glucosamine. Phosphoenolpyruvate + UDP-N-acetyl-alpha-D-glucosamine <=> UDP-N-acetyl-3-(1-carboxyvinyl)-D-glucosamine + Orthophosphate (R00660, EC 2.5.1.7). Catalysed by UDP-N-acetylglucosamine 1-carboxyvinyltransferase: B7L28_02680.
  UDP-N-acetyl-3-(1-carboxyvinyl)-D-glucosamine => UDP-N-acetylmuramate. UDP-N-acetylmuramate + NAD+ <=> UDP-N-acetyl-3-(1-carboxyvinyl)-D-glucosamine + NADH + H+ (R03191, EC 1.3.1.98). Catalysed by UDP-N-acetylmuramate dehydrogenase: B7L28_06710.
  UDP-N-acetylmuramate => UDP-N-acetylmuramoyl-L-alanine. ATP + UDP-N-acetylmuramate + L-Alanine <=> ADP + Orthophosphate + UDP-N-acetylmuramoyl-L-alanine (R03193, EC 6.3.2.8). Catalysed by UDP-N-acetylmuramate--alanine ligase: B7L28_05490.
  UDP-N-acetylmuramoyl-L-alanine => UDP-N-acetylmuramoyl-L-alanyl-D-glutamate. ATP + UDP-N-acetylmuramoyl-L-alanine + D-Glutamate <=> ADP + Orthophosphate + UDP-N-acetylmuramoyl-L-alanyl-D-glutamate (R02783, EC 6.3.2.9). Catalysed by UDP-N-acetylmuramoylalanine--D-glutamate ligase: B7L28_05500.
  UDP-N-acetylmuramoyl-L-alanyl-gamma-D-glutamyl-L-lysine + D-Alanyl-D-alanine => UDPMurNAc(oyl-L-Ala-D-gamma-Glu-L-Lys-D-Ala-D-Ala). ATP + UDP-N-acetylmuramoyl-L-alanyl-gamma-D-glutamyl-L-lysine + D-Alanyl-D-alanine <=> ADP + Orthophosphate + UDPMurNAc(oyl-L-Ala-D-gamma-Glu-L-Lys-D-Ala-D-Ala) (R04573, EC 6.3.2.10). Catalysed by UDP-N-acetylmuramoyl-tripeptide--D-alanyl-D-alanine ligase: B7L28_05510.
  UDPMurNAc(oyl-L-Ala-D-gamma-Glu-L-Lys-D-Ala-D-Ala) + di-trans,poly-cis-Undecaprenyl phosphate => MurAc(oyl-L-Ala-D-gamma-Glu-L-Lys-D-Ala-D-Ala)-diphospho-undecaprenol. UDPMurNAc(oyl-L-Ala-D-gamma-Glu-L-Lys-D-Ala-D-Ala) + di-trans,poly-cis-Undecaprenyl phosphate <=> UMP + MurAc(oyl-L-Ala-D-gamma-Glu-L-Lys-D-Ala-D-Ala)-diphospho-undecaprenol (R05629, EC 2.7.8.13). Catalysed by phospho-N-acetylmuramoyl-pentapeptide-transferase: B7L28_05505.
  MurAc(oyl-L-Ala-D-gamma-Glu-L-Lys-D-Ala-D-Ala)-diphospho-undecaprenol => Undecaprenyl-diphospho-N-acetylmuramoyl-(N-acetylglucosamine)-L-alanyl-gamma-D-glutamyl-L-lysyl-D-alanyl-D-alanine. MurAc(oyl-L-Ala-D-gamma-Glu-L-Lys-D-Ala-D-Ala)-diphospho-undecaprenol + UDP-N-acetyl-alpha-D-glucosamine <=> Undecaprenyl-diphospho-N-acetylmuramoyl-(N-acetylglucosamine)-L-alanyl-gamma-D-glutamyl-L-lysyl-D-alanyl-D-alanine + UDP (R05662, EC 2.4.1.227). Catalysed by UDP-N-acetylglucosamine--N-acetylmuramyl-(pentapeptide) pyrophosphoryl-undecaprenol N-acetylglucosamine transferase: B7L28_05495.
  UDP-N-acetylmuramoyl-L-alanyl-D-glutamate => UDP-N-acetylmuramoyl-L-alanyl-gamma-D-glutamyl-meso-2,6-diaminopimelate. ATP + UDP-N-acetylmuramoyl-L-alanyl-D-glutamate + meso-2,6-Diaminoheptanedioate <=> ADP + Orthophosphate + UDP-N-acetylmuramoyl-L-alanyl-gamma-D-glutamyl-meso-2,6-diaminopimelate (R02788, EC 6.3.2.13). Catalysed by UDP-N-acetylmuramoyl-L-alanyl-D-glutamate--2,6-diaminopimelate ligase: B7L28_05515.
  UDP-N-acetylmuramoyl-L-alanyl-gamma-D-glutamyl-meso-2,6-diaminopimelate + D-Alanyl-D-alanine => UDP-N-acetylmuramoyl-L-alanyl-D-glutamyl-6-carboxy-L-lysyl-D-alanyl-D-alanine. ATP + UDP-N-acetylmuramoyl-L-alanyl-gamma-D-glutamyl-meso-2,6-diaminopimelate + D-Alanyl-D-alanine <=> ADP + Orthophosphate + UDP-N-acetylmuramoyl-L-alanyl-D-glutamyl-6-carboxy-L-lysyl-D-alanyl-D-alanine (R04617, EC 6.3.2.10). Catalysed by UDP-N-acetylmuramoyl-tripeptide--D-alanyl-D-alanine ligase: B7L28_05510.
  UDP-N-acetylmuramoyl-L-alanyl-D-glutamyl-6-carboxy-L-lysyl-D-alanyl-D-alanine + di-trans,poly-cis-Undecaprenyl phosphate => Undecaprenyl-diphospho-N-acetylmuramoyl-L-alanyl-D-glutamyl-meso-2,6-diaminopimeloyl-D-alanyl-D-alanine. UDP-N-acetylmuramoyl-L-alanyl-D-glutamyl-6-carboxy-L-lysyl-D-alanyl-D-alanine + di-trans,poly-cis-Undecaprenyl phosphate <=> UMP + Undecaprenyl-diphospho-N-acetylmuramoyl-L-alanyl-D-glutamyl-meso-2,6-diaminopimeloyl-D-alanyl-D-alanine (R05630, EC 2.7.8.13). Catalysed by phospho-N-acetylmuramoyl-pentapeptide-transferase: B7L28_05505.
  Undecaprenyl-diphospho-N-acetylmuramoyl-L-alanyl-D-glutamyl-meso-2,6-diaminopimeloyl-D-alanyl-D-alanine => Undecaprenyl-diphospho-N-acetylmuramoyl-(N-acetylglucosamine)-L-alanyl-D-glutamyl-meso-2,6-diaminopimeloyl-D-alanyl-D-alanine. Undecaprenyl-diphospho-N-acetylmuramoyl-L-alanyl-D-glutamyl-meso-2,6-diaminopimeloyl-D-alanyl-D-alanine + UDP-N-acetyl-alpha-D-glucosamine <=> Undecaprenyl-diphospho-N-acetylmuramoyl-(N-acetylglucosamine)-L-alanyl-D-glutamyl-meso-2,6-diaminopimeloyl-D-alanyl-D-alanine + UDP (R05032, EC 2.4.1.227). Catalysed by UDP-N-acetylglucosamine--N-acetylmuramyl-(pentapeptide) pyrophosphoryl-undecaprenol N-acetylglucosamine transferase: B7L28_05495.
  UDP-N-acetyl-3-(1-carboxyvinyl)-D-glucosamine => UDP-N-acetylmuramate. UDP-N-acetylmuramate + NADP+ <=> UDP-N-acetyl-3-(1-carboxyvinyl)-D-glucosamine + NADPH + H+ (R03192, EC 1.3.1.98). Catalysed by UDP-N-acetylmuramate dehydrogenase: B7L28_06710.
  D-Alanine <=> D-Alanyl-D-alanine. ATP + 2 D-Alanine <=> ADP + Orthophosphate + D-Alanyl-D-alanine (R01150, EC 6.3.2.4). Catalysed by D-alanine-D-alanine ligase: B7L28_05485.
  trans,trans-Farnesyl diphosphate => di-trans,poly-cis-Undecaprenyl diphosphate. trans,trans-Farnesyl diphosphate + 8 Isopentenyl diphosphate <=> di-trans,poly-cis-Undecaprenyl diphosphate + 8 Diphosphate (R06447, EC 2.5.1.31). Catalysed by undecaprenyl diphosphate synthase: B7L28_04175.

Other genes on the map:
  B7L28_05245: penicillin-binding protein [K05366; EC 2.4.99.28, 3.4.16.4]
  B7L28_01835: stage V sporulation protein E [K03588; EC 2.4.99.28]
  B7L28_06155: rod shape-determining protein RodA [K05837; EC 2.4.99.28]
  B7L28_06165: penicillin-binding protein 2 [K05515; EC 3.4.16.4]
  B7L28_07750: penicillin-binding protein [K08384]
  (sporulation-specific: penicillin-binding protein)
  B7L28_01570: D-alanyl-D-alanine carboxypeptidase [K07258; EC 3.4.16.4]
